MapMan bin: Enzyme classification > EC_1 oxidoreductases > EC_1.14 oxidoreductase acting on paired donor with incorporation or reduction of molecular oxygen
Species: Miscanthus sinensis
Database: MapMan bin assignment (PLAZA 5.0)
Identifier: 50.1.13
Parent bin: Enzyme classification > EC_1 oxidoreductases

Genes assigned to this bin (572):
Misin01G000700, Misin01G006000, Misin01G015100, Misin01G064900, Misin01G065000, Misin01G065200, Misin01G065300, Misin01G118900, Misin01G126300, Misin01G144400, Misin01G151200, Misin01G151300, Misin01G158000, Misin01G158200, Misin01G158300, Misin01G158500, Misin01G166400, Misin01G169800, Misin01G173600, Misin01G174700, Misin01G174800, Misin01G174900, Misin01G175000, Misin01G178100, Misin01G212100,
Misin01G230900, Misin01G252300, Misin01G283200, Misin01G301500, Misin01G302700, Misin01G308600, Misin01G313900, Misin01G317900, Misin01G318800, Misin01G321900, Misin01G324900, Misin01G328700, Misin01G340300, Misin01G340400, Misin01G340900, Misin01G342200, Misin01G343300, Misin01G344800, Misin01G345300, Misin01G345600, Misin01G345800, Misin01G347300, Misin01G347800, Misin01G349700, Misin01G349900,
Misin01G352600, Misin01G354400, Misin01G356600, Misin01G366700, Misin01G393000, Misin01G409800, Misin01G429200, Misin01G487900, Misin01G488200, Misin01G493500, Misin02G007300, Misin02G060400, Misin02G060500, Misin02G060700, Misin02G060900, Misin02G061000, Misin02G074000, Misin02G106800, Misin02G115800, Misin02G143400, Misin02G143600, Misin02G152800, Misin02G153100, Misin02G153500, Misin02G153700,
Misin02G165000, Misin02G165100, Misin02G178200, Misin02G178300, Misin02G178400, Misin02G199800, Misin02G222800, Misin02G229000, Misin02G229800, Misin02G230800, Misin02G249400, Misin02G249700, Misin02G249800, Misin02G272300, Misin02G272400, Misin02G272500, Misin02G290900, Misin02G292100, Misin02G295600, Misin02G297900, Misin02G307900, Misin02G310200, Misin02G322400, Misin02G327700, Misin02G333600,
Misin02G333700, Misin02G334600, Misin02G334700, Misin02G337100, Misin02G350700, Misin02G350800, Misin02G350900, Misin02G353800, Misin02G353900, Misin02G354000, Misin02G354500, Misin02G381100, Misin02G386700, Misin02G393600, Misin02G398600, Misin02G438000, Misin02G481700, Misin02G505400, Misin02G515700, Misin03G001500, Misin03G009000, Misin03G009600, Misin03G018400, Misin03G018600, Misin03G034100,
Misin03G037600, Misin03G038700, Misin03G060900, Misin03G080100, Misin03G094200, Misin03G095100, Misin03G157500, Misin03G157800, Misin03G158400, Misin03G170100, Misin03G171200, Misin03G179900, Misin03G181200, Misin03G204800, Misin03G204900, Misin03G238800, Misin03G280000, Misin03G280300, Misin03G298100, Misin03G317200, Misin03G341500, Misin03G341600, Misin03G341700, Misin03G341900, Misin03G348900,
Misin03G353900, Misin04G001800, Misin04G002800, Misin04G087900, Misin04G088900, Misin04G089400, Misin04G104700, Misin04G105700, Misin04G105800, Misin04G106400, Misin04G138100, Misin04G177200, Misin04G181200, Misin04G200500, Misin04G200700, Misin04G200800, Misin04G204000, Misin04G204100, Misin04G271000, Misin04G302600, Misin04G302900, Misin04G330200, Misin04G356200, Misin04G370100, Misin04G370400,
Misin04G388000, Misin04G391100, Misin04G396600, Misin05G013500, Misin05G014100, Misin05G014200, Misin05G018600, Misin05G041900, Misin05G058100, Misin05G059400, Misin05G084500, Misin05G090900, Misin05G108000, Misin05G141100, Misin05G149500, Misin05G161800, Misin05G165800, Misin05G202400, Misin05G202700, Misin05G202800, Misin05G202900, Misin05G203200, Misin05G203400, Misin05G203500, Misin05G203600,
Misin05G203900, Misin05G320600, Misin05G333300, Misin05G334100, Misin05G384900, Misin05G385000, Misin05G390800, Misin05G402200, Misin06G002900, Misin06G003200, Misin06G003500, Misin06G003600, Misin06G019700, Misin06G030000, Misin06G032100, Misin06G066000, Misin06G083100, Misin06G096300, Misin06G102500, Misin06G122600, Misin06G123100, Misin06G123200, Misin06G138700, Misin06G149100, Misin06G154200,
Misin06G209800, Misin06G209900, Misin06G210000, Misin06G210100, Misin06G294500, Misin06G312200, Misin06G331300, Misin06G332800, Misin06G342300, Misin06G357900, Misin06G369900, Misin06G385300, Misin07G007800, Misin07G008000, Misin07G066600, Misin07G066700, Misin07G067700, Misin07G067800, Misin07G085500, Misin07G101500, Misin07G136100, Misin07G151500, Misin07G167200, Misin07G187500, Misin07G204100,
Misin07G204200, Misin07G219000, Misin07G223100, Misin07G250300, Misin07G250800, Misin07G269600, Misin07G281800, Misin07G287000, Misin07G291000, Misin07G291300, Misin07G306600, Misin07G306900, Misin07G311500, Misin07G328000, Misin07G336900, Misin07G337000, Misin07G345300, Misin07G375800, Misin07G376400, Misin07G386700, Misin07G391700, Misin07G414200, Misin07G440900, Misin07G466500, Misin07G505600,
Misin07G524100, Misin07G552500, Misin07G556000, Misin08G003500, Misin08G003800, Misin08G064700, Misin08G066800, Misin08G066900, Misin08G067000, Misin08G067200, Misin08G131200, Misin08G140900, Misin08G209300, Misin08G238100, Misin08G261600, Misin08G307800, Misin08G332100, Misin09G052300, Misin09G053600, Misin09G068100, Misin09G151800, Misin09G153200, Misin09G191600, Misin09G191700, Misin09G192300,
Misin09G192700, Misin09G192800, Misin09G208400, Misin09G208600, Misin09G208700, Misin09G209100, Misin10G067000, Misin10G083400, Misin10G086600, Misin10G091300, Misin10G107000, Misin10G107900, Misin10G143600, Misin10G156400, Misin10G173200, Misin10G173300, Misin10G179500, Misin10G184900, Misin11G025400, Misin11G026600, Misin11G029200, Misin11G030900, Misin11G042200, Misin11G048200, Misin11G055000,
Misin11G106400, Misin11G115400, Misin11G115500, Misin11G115700, Misin11G130900, Misin11G131200, Misin11G147300, Misin11G187000, Misin11G191200, Misin11G191300, Misin11G193500, Misin11G193900, Misin11G232300, Misin11G232600, Misin11G254300, Misin11G257800, Misin12G001400, Misin12G017800, Misin12G026100, Misin12G031600, Misin12G033900, Misin12G048300, Misin12G055700, Misin12G094700, Misin12G113500,
Misin12G121300, Misin12G121500, Misin12G131300, Misin12G138000, Misin12G138700, Misin12G138800, Misin12G152500, Misin12G189600, Misin12G198200, Misin12G198300, Misin12G198600, Misin12G241500, Misin12G246200, Misin12G261500, Misin12G265700, Misin12G265800, Misin12G266000, Misin13G008800, Misin13G022400, Misin13G022500, Misin13G028800, Misin13G028900, Misin13G044900, Misin13G057700, Misin13G057800,
Misin13G057900, Misin13G059300, Misin13G072800, Misin13G073200, Misin13G073900, Misin13G081300, Misin13G101600, Misin13G108700, Misin13G109100, Misin13G109300, Misin13G147500, Misin13G157000, Misin13G159000, Misin14G007900, Misin14G039900, Misin14G081900, Misin14G082100, Misin14G094300, Misin14G094500, Misin14G110200, Misin14G110300, Misin14G133000, Misin14G134800, Misin14G136200, Misin14G136500,
Misin14G136700, Misin14G138300, Misin14G150700, Misin14G159000, Misin14G162500, Misin15G002500, Misin15G006000, Misin15G030000, Misin15G030100, Misin15G039800, Misin15G101300, Misin15G116200, Misin15G116800, Misin15G121000, Misin15G130000, Misin15G153700, Misin15G155100, Misin15G155600, Misin15G156100, Misin15G165400, Misin15G165600, Misin15G166000, Misin16G022000, Misin16G022200, Misin16G027400,
Misin16G040200, Misin16G059100, Misin16G064700, Misin16G066800, Misin16G077100, Misin16G091500, Misin16G116200, Misin16G117900, Misin16G135900, Misin16G145000, Misin16G163300, Misin16G174300, Misin16G200100, Misin17G000800, Misin17G031000, Misin17G031900, Misin17G047800, Misin17G066700, Misin17G080600, Misin17G081900, Misin17G089200, Misin17G117300, Misin17G136400, Misin17G147900, Misin17G173200,
Misin17G203400, Misin17G203500, Misin17G203600, Misin18G011300, Misin18G011500, Misin18G013500, Misin18G013600, Misin18G013900, Misin18G051200, Misin18G053800, Misin18G066100, Misin18G066300, Misin18G066500, Misin18G067200, Misin18G069100, Misin18G074900, Misin18G075100, Misin18G075400, Misin18G075500, Misin18G075700, Misin18G088500, Misin18G112200, Misin18G114600, Misin18G114700, Misin18G175700,
Misin18G175900, Misin18G202900, Misin18G203200, Misin18G203400, Misin18G203500, Misin18G232400, Misin18G240400, Misin18G243200, Misin19G019300, Misin19G020200, Misin19G020300, Misin19G051000, Misin19G056900, Misin19G058000, Misin19G062800, Misin19G063100, Misin19G063300, Misin19G063500, Misin19G063600, Misin19G066500, Misin19G068300, Misin19G068800, Misin19G083700, Misin19G109500, Misin19G109600,
Misin19G163200, Misin19G175500, Misin19G191100, Misin19G191200, Misin19G203600, Misin19G203800, Misin19G203900, Misin19G204000, Misin19G204100, Misin19G208000, Misin19G249300, Misin19G251000, Misin19G271100, Misin19G278000, MisinT008600, MisinT014400, MisinT014600, MisinT014900, MisinT034800, MisinT056500, MisinT068300, MisinT112200, MisinT119100, MisinT125900, MisinT159600,
MisinT171500, MisinT173700, MisinT182000, MisinT195900, MisinT205300, MisinT205600, MisinT208300, MisinT212900, MisinT219600, MisinT222800, MisinT222900, MisinT228700, MisinT228800, MisinT231100, MisinT262900, MisinT268100, MisinT283500, MisinT288900, MisinT290200, MisinT309000, MisinT310300, MisinT318600, MisinT321100, MisinT327300, MisinT337200,
MisinT341100, MisinT344600, MisinT355300, MisinT359400, MisinT370500, MisinT388400, MisinT389100, MisinT389200, MisinT410300, MisinT412100, MisinT418600, MisinT458000, MisinT471700, MisinT513900, MisinT516400, MisinT529300, MisinT532600, MisinT539000, MisinT539100, MisinT547200, MisinT562400, MisinT566000
